A KEGG organism pathway
Organism: Yoonia vestfoldensis (Prokaryotes > Bacteria > Alphaproteobacteria > Yoonia)
Genes are placed on KEGG's reference pathway by orthology. The organism may not use every step.

## Reaction sequence 1 (genes listed for only part of it)
1. Palmitoyl-CoA => trans-Hexadec-2-enoyl-CoA. Palmitoyl-CoA + FAD <=> trans-Hexadec-2-enoyl-CoA + FADH2 (R01279, EC 1.3.8.7). Catalysed by acyl-CoA dehydrogenase: LOKVESSMR4R_02016, acrC (LOKVESSMR4R_02269).
2. trans-Hexadec-2-enoyl-CoA <=> (S)-3-Hydroxyhexadecanoyl-CoA. (S)-3-Hydroxyhexadecanoyl-CoA <=> trans-Hexadec-2-enoyl-CoA + H2O (R04738, EC 4.2.1.17). Catalysed by 3-hydroxyacyl-CoA dehydrogenase / enoyl-CoA hydratase / 3-hydroxybutyryl-CoA epimerase: fadJ (LOKVESSMR4R_00508).
3. (S)-3-Hydroxyhexadecanoyl-CoA <=> 3-Oxopalmitoyl-CoA. (S)-3-Hydroxyhexadecanoyl-CoA + NAD+ <=> 3-Oxopalmitoyl-CoA + NADH + H+ (R04737, EC 1.1.1.35). Catalysed by 3-hydroxyacyl-CoA dehydrogenase / enoyl-CoA hydratase / 3-hydroxybutyryl-CoA epimerase: fadJ; 3-hydroxyacyl-CoA dehydrogenase: fadB (LOKVESSMR4R_03940).
4. 3-Oxopalmitoyl-CoA <=> Tetradecanoyl-CoA + Acetyl-CoA. Reaction R03991. No gene is listed for this step.
5. Tetradecanoyl-CoA => trans-Tetradec-2-enoyl-CoA. Tetradecanoyl-CoA + FAD <=> trans-Tetradec-2-enoyl-CoA + FADH2 (R03990, EC 1.3.8.7). Catalysed by acyl-CoA dehydrogenase: LOKVESSMR4R_02016, acrC.
6. trans-Tetradec-2-enoyl-CoA <=> (S)-3-Hydroxytetradecanoyl-CoA. (S)-3-Hydroxytetradecanoyl-CoA <=> trans-Tetradec-2-enoyl-CoA + H2O (R04740, EC 4.2.1.17). Catalysed by 3-hydroxyacyl-CoA dehydrogenase / enoyl-CoA hydratase / 3-hydroxybutyryl-CoA epimerase: fadJ.
7. (S)-3-Hydroxytetradecanoyl-CoA <=> 3-Oxotetradecanoyl-CoA. (S)-3-Hydroxytetradecanoyl-CoA + NAD+ <=> 3-Oxotetradecanoyl-CoA + NADH (R04739, EC 1.1.1.35). Catalysed by 3-hydroxyacyl-CoA dehydrogenase / enoyl-CoA hydratase / 3-hydroxybutyryl-CoA epimerase: fadJ; 3-hydroxyacyl-CoA dehydrogenase: fadB.
8. 3-Oxotetradecanoyl-CoA <=> Lauroyl-CoA + Acetyl-CoA. Reaction R03858. No gene is listed for this step.
9. Lauroyl-CoA => 2-trans-Dodecenoyl-CoA. Lauroyl-CoA + FAD <=> 2-trans-Dodecenoyl-CoA + FADH2 (R03857, EC 1.3.8.7). Catalysed by acyl-CoA dehydrogenase: LOKVESSMR4R_02016, acrC.
10. 2-trans-Dodecenoyl-CoA <=> (S)-3-Hydroxydodecanoyl-CoA. (S)-3-Hydroxydodecanoyl-CoA <=> 2-trans-Dodecenoyl-CoA + H2O (R04170, EC 4.2.1.17). Catalysed by 3-hydroxyacyl-CoA dehydrogenase / enoyl-CoA hydratase / 3-hydroxybutyryl-CoA epimerase: fadJ.
11. (S)-3-Hydroxydodecanoyl-CoA <=> 3-Oxododecanoyl-CoA. (S)-3-Hydroxydodecanoyl-CoA + NAD+ <=> 3-Oxododecanoyl-CoA + NADH + H+ (R04741, EC 1.1.1.35). Catalysed by 3-hydroxyacyl-CoA dehydrogenase / enoyl-CoA hydratase / 3-hydroxybutyryl-CoA epimerase: fadJ; 3-hydroxyacyl-CoA dehydrogenase: fadB.
12. 3-Oxododecanoyl-CoA <=> Decanoyl-CoA + Acetyl-CoA. Reaction R04742. No gene is listed for this step.
13. Decanoyl-CoA => trans-Dec-2-enoyl-CoA. Decanoyl-CoA + FAD <=> trans-Dec-2-enoyl-CoA + FADH2 (R04754, EC 1.3.8.7). Catalysed by acyl-CoA dehydrogenase: LOKVESSMR4R_02016, acrC.
14. trans-Dec-2-enoyl-CoA <=> (S)-Hydroxydecanoyl-CoA. (S)-Hydroxydecanoyl-CoA <=> trans-Dec-2-enoyl-CoA + H2O (R04744, EC 4.2.1.17). Catalysed by 3-hydroxyacyl-CoA dehydrogenase / enoyl-CoA hydratase / 3-hydroxybutyryl-CoA epimerase: fadJ.
15. (S)-Hydroxydecanoyl-CoA <=> 3-Oxodecanoyl-CoA. (S)-Hydroxydecanoyl-CoA + NAD+ <=> 3-Oxodecanoyl-CoA + NADH + H+ (R04743, EC 1.1.1.35). Catalysed by 3-hydroxyacyl-CoA dehydrogenase: fadB.
16. 3-Oxodecanoyl-CoA <=> Octanoyl-CoA + Acetyl-CoA. Reaction R03778. No gene is listed for this step.
17. Octanoyl-CoA => trans-Oct-2-enoyl-CoA. Octanoyl-CoA + FAD <=> trans-Oct-2-enoyl-CoA + FADH2 (R03777, EC 1.3.8.7). Catalysed by acyl-CoA dehydrogenase: LOKVESSMR4R_02016, acrC.
18. trans-Oct-2-enoyl-CoA <=> (S)-3-Hydroxyoctanoyl-CoA. (S)-3-Hydroxyoctanoyl-CoA <=> trans-Oct-2-enoyl-CoA + H2O (R04746, EC 4.2.1.17). Catalysed by 3-hydroxyacyl-CoA dehydrogenase / enoyl-CoA hydratase / 3-hydroxybutyryl-CoA epimerase: fadJ.
19. (S)-3-Hydroxyoctanoyl-CoA <=> 3-Oxooctanoyl-CoA. (S)-3-Hydroxyoctanoyl-CoA + NAD+ <=> 3-Oxooctanoyl-CoA + NADH + H+ (R04745, EC 1.1.1.35). Catalysed by 3-hydroxyacyl-CoA dehydrogenase / enoyl-CoA hydratase / 3-hydroxybutyryl-CoA epimerase: fadJ; 3-hydroxyacyl-CoA dehydrogenase: fadB.
20. 3-Oxooctanoyl-CoA <=> Hexanoyl-CoA + Acetyl-CoA. Reaction R04747. No gene is listed for this step.
21. Hexanoyl-CoA => trans-Hex-2-enoyl-CoA. Hexanoyl-CoA + FAD <=> trans-Hex-2-enoyl-CoA + FADH2 (R04751, EC 1.3.8.7). Catalysed by acyl-CoA dehydrogenase: LOKVESSMR4R_02016, acrC.
22. trans-Hex-2-enoyl-CoA <=> (S)-Hydroxyhexanoyl-CoA. (S)-Hydroxyhexanoyl-CoA <=> trans-Hex-2-enoyl-CoA + H2O (R04749, EC 4.2.1.17). Catalysed by 3-hydroxyacyl-CoA dehydrogenase / enoyl-CoA hydratase / 3-hydroxybutyryl-CoA epimerase: fadJ.
23. (S)-Hydroxyhexanoyl-CoA <=> 3-Oxohexanoyl-CoA. (S)-Hydroxyhexanoyl-CoA + NAD+ <=> 3-Oxohexanoyl-CoA + NADH + H+ (R04748, EC 1.1.1.35). Catalysed by 3-hydroxyacyl-CoA dehydrogenase / enoyl-CoA hydratase / 3-hydroxybutyryl-CoA epimerase: fadJ; 3-hydroxyacyl-CoA dehydrogenase: fadB.
24. 3-Oxohexanoyl-CoA <=> Butanoyl-CoA + Acetyl-CoA. Acetyl-CoA + Butanoyl-CoA <=> CoA + 3-Oxohexanoyl-CoA (R01177, EC 2.3.1.9). Catalysed by acetyl-CoA C-acetyltransferase: thlA (LOKVESSMR4R_00300), fadA (LOKVESSMR4R_00509), bktB (LOKVESSMR4R_02347), phbA (LOKVESSMR4R_02966).
25. Butanoyl-CoA => Crotonoyl-CoA. Butanoyl-CoA + FAD <=> FADH2 + Crotonoyl-CoA (R01175, EC 1.3.8.7). Catalysed by acyl-CoA dehydrogenase: LOKVESSMR4R_02016, acrC.
26. Crotonoyl-CoA <=> (S)-3-Hydroxybutanoyl-CoA. (S)-3-Hydroxybutanoyl-CoA <=> Crotonoyl-CoA + H2O (R03026, EC 4.2.1.17). Catalysed by 3-hydroxyacyl-CoA dehydrogenase / enoyl-CoA hydratase / 3-hydroxybutyryl-CoA epimerase: fadJ.
27. (S)-3-Hydroxybutanoyl-CoA <=> Acetoacetyl-CoA. (S)-3-Hydroxybutanoyl-CoA + NAD+ <=> Acetoacetyl-CoA + NADH + H+ (R01975, EC 1.1.1.35). Catalysed by 3-hydroxyacyl-CoA dehydrogenase / enoyl-CoA hydratase / 3-hydroxybutyryl-CoA epimerase: fadJ; 3-hydroxyacyl-CoA dehydrogenase: fadB.
28. Acetoacetyl-CoA <=> Acetyl-CoA. 2 Acetyl-CoA <=> CoA + Acetoacetyl-CoA (R00238, EC 2.3.1.9). Catalysed by acetyl-CoA C-acetyltransferase: thlA, fadA, bktB, phbA.

## Further reactions
- Hexadecanoic acid <=> Palmitoyl-CoA. ATP + Hexadecanoic acid + CoA <=> AMP + Palmitoyl-CoA + Diphosphate (R01280, EC 6.2.1.3). Catalysed by long-chain-fatty-acid---CoA ligase: prpE (LOKVESSMR4R_03295).
- (S)-3-Hydroxybutanoyl-CoA <=> (R)-3-Hydroxybutanoyl-CoA (R03276, EC 5.1.2.3). Catalysed by 3-hydroxyacyl-CoA dehydrogenase / enoyl-CoA hydratase / 3-hydroxybutyryl-CoA epimerase: fadJ.
- Glutaryl-CoA => Crotonoyl-CoA. Glutaryl-CoA + FAD <=> FADH2 + Crotonoyl-CoA + CO2 (R02487, EC 1.3.8.6). Catalysed by glutaryl-CoA dehydrogenase: mmgC (LOKVESSMR4R_01153).
- Primary alcohol <=> Aldehyde. Primary alcohol + NAD+ <=> Aldehyde + NADH + H+ (R00623, EC 1.1.1.1). Catalysed by S-(hydroxymethyl)glutathione dehydrogenase / alcohol dehydrogenase: flhA (LOKVESSMR4R_02887).
- Aldehyde <=> Fatty acid. Aldehyde + NAD+ + H2O <=> Fatty acid + NADH + H+ (R00631, EC 1.2.1.3). Catalysed by aldehyde dehydrogenase (NAD+): aldA (LOKVESSMR4R_00351), puuC (LOKVESSMR4R_03658), ald (LOKVESSMR4R_03772).
- Fatty acid => omega-Hydroxy fatty acid. Fatty acid + Oxygen + 2 Reduced rubredoxin + 2 H+ <=> omega-Hydroxy fatty acid + 2 Oxidized rubredoxin + H2O (R01347, EC 1.14.15.3). Catalysed by alkane 1-monooxygenase: alkB2 (LOKVESSMR4R_03748).
- Oxidized rubredoxin => Reduced rubredoxin. 2 Reduced rubredoxin + NAD+ + H+ <=> 2 Oxidized rubredoxin + NADH (R02000, EC 1.18.1.3). Catalysed by 3-phenylpropionate/trans-cinnamate dioxygenase ferredoxin reductase component: camA (LOKVESSMR4R_00422), fdr (LOKVESSMR4R_02938).
- Reduced rubredoxin + Alkane => Primary alcohol + Oxidized rubredoxin. Alkane + 2 Reduced rubredoxin + Oxygen + 2 H+ <=> 2 Oxidized rubredoxin + Primary alcohol + H2O (R02281, EC 1.14.15.3). Catalysed by alkane 1-monooxygenase: alkB2.

The pathway described above: Fatty acid degradation - Yoonia vestfoldensis
KEGG pathway lvs00071
Class: Metabolism > Lipid metabolism

## Modules complete in this genome
- beta-Oxidation, acyl-CoA synthesis (M00086)
